A KEGG organism pathway
Organism: Mucilaginibacter ginsenosidivorans (Prokaryotes > Bacteria > Bacteroidota > Mucilaginibacter)
Derived from the reference map by orthology, which does not show that the pathway is active here.

Reactions:
- 1D-myo-Inositol 3-phosphate => myo-Inositol. 1D-myo-Inositol 3-phosphate + H2O <=> myo-Inositol + Orthophosphate (R01187, EC 3.1.3.25). Catalysed by myo-inositol-1(or 4)-monophosphatase: FRZ54_18625.
- 1-Phosphatidyl-D-myo-inositol => Inositol 1-phosphate. 1-Phosphatidyl-D-myo-inositol + H2O <=> Inositol 1-phosphate + 1,2-Diacyl-sn-glycerol (R03332, EC 3.1.4.3). Catalysed by phospholipase C: FRZ54_02755.
- Inositol 1-phosphate => myo-Inositol. Inositol 1-phosphate + H2O <=> myo-Inositol + Orthophosphate (R01185, EC 3.1.3.25). Catalysed by myo-inositol-1(or 4)-monophosphatase: FRZ54_18625.
- Glycerone phosphate => D-Glyceraldehyde 3-phosphate. D-Glyceraldehyde 3-phosphate <=> Glycerone phosphate (R01015, EC 5.3.1.1). Catalysed by triosephosphate isomerase (TIM): FRZ54_15390.
- myo-Inositol => D-Glucuronate. myo-Inositol + Oxygen <=> D-Glucuronate + H2O (R01184, EC 1.13.99.1). Catalysed by inositol oxygenase: FRZ54_12290.
- myo-Inositol 4-phosphate => myo-Inositol. myo-Inositol 4-phosphate + H2O <=> myo-Inositol + Orthophosphate (R01186, EC 3.1.3.25). Catalysed by myo-inositol-1(or 4)-monophosphatase: FRZ54_18625.
- D-Glucose 6-phosphate <=> 1D-myo-Inositol 3-phosphate (R07324, EC 5.5.1.4). Catalysed by myo-inositol-1-phosphate synthase: FRZ54_19105.
- 1-Keto-D-chiro-inositol <=> 2,4,6/3,5-Pentahydroxycyclohexanone (R09952, EC 5.3.99.11). Catalysed by 2-keto-myo-inositol isomerase: FRZ54_03270.

Name of this pathway: Inositol phosphate metabolism - Mucilaginibacter ginsenosidivorans
KEGG pathway mgin00562
Class: Metabolism > Carbohydrate metabolism
